Organism: Aegilops tauschii
Source: MapMan bin assignment (PLAZA 5.0)

Genes assigned to this bin (3):
- AET5Gv20877400
- AET3Gv20523400
- AET5Gv20123700

MapMan bin: Chromatin organisation > post-translational histone modification > histone lysine methylation > class-I histone methyltransferase activities > PRC2 histone methylation complex > associated protein factors > PRC2-recruiting factor (TRB)
Identifier: 12.3.3.2.1.2.1
Parent bin: Chromatin organisation > post-translational histone modification > histone lysine methylation > class-I histone methyltransferase activities > PRC2 histone methylation complex > associated protein factors
